# Fructose and mannose metabolism - Eutrema salsugineum (saltwater cress)
KEGG pathway eus00051
Organism: Eutrema salsugineum (saltwater cress) (Eukaryotes > Plants > Eudicots > Mustard family)
Genes are placed on KEGG's reference pathway by orthology. The organism may not use every step.
Class: Metabolism > Carbohydrate metabolism

[GDP-Man biosynthesis, Man => GDP-Man (module M01015, complete in this genome)]
Step 1: D-Mannose => D-Mannose 6-phosphate. ATP + D-Mannose <=> ADP + D-Mannose 6-phosphate (R01326, EC 2.7.1.1). Catalysed by hexokinase: EUTSA_v10001968mg, EUTSA_v10011415mg, EUTSA_v10011426mg, EUTSA_v10020562mg, EUTSA_v10027262mg.
Step 2: D-Mannose 6-phosphate <=> D-Mannose 1-phosphate (R01818, EC 5.4.2.8). Catalysed by phosphomannomutase: EUTSA_v10001604mg.
Step 3: D-Mannose 1-phosphate => GDP-mannose. GTP + D-Mannose 1-phosphate <=> Diphosphate + GDP-mannose (R00885, EC 2.7.7.13). Catalysed by mannose-1-phosphate guanylyltransferase: EUTSA_v10002042mg, EUTSA_v10016850mg, EUTSA_v10018622mg, EUTSA_v10025578mg, EUTSA_v10027808mg.

[GDP-L-Fuc biosynthesis, GDP-Man => GDP-L-Fuc (module M01016, complete in this genome)]
Step 1: GDP-mannose => GDP-4-dehydro-6-deoxy-D-mannose. GDP-mannose <=> GDP-4-dehydro-6-deoxy-D-mannose + H2O (R00888, EC 4.2.1.47). Catalysed by GDPmannose 4,6-dehydratase: EUTSA_v10010458mg.
Step 2: GDP-4-dehydro-6-deoxy-D-mannose => GDP-L-fucose. GDP-L-fucose + NADP+ <=> GDP-4-dehydro-6-deoxy-D-mannose + NADPH + H+ (R05692, EC 1.1.1.271). Catalysed by GDP-L-fucose synthase: EUTSA_v10008184mg, EUTSA_v10018855mg.

[Further reactions]
D-Fructose 6-phosphate <=> D-Mannose 6-phosphate. D-Mannose 6-phosphate <=> D-Fructose 6-phosphate (R00772, EC 5.3.1.8). Catalysed by mannose-6-phosphate isomerase: EUTSA_v10018552mg, EUTSA_v10020776mg.
D-Fructose => D-Fructose 6-phosphate. ATP + D-Fructose <=> ADP + D-Fructose 6-phosphate (R00760, EC 2.7.1.1, 2.7.1.4). Catalysed by hexokinase: EUTSA_v10001968mg, EUTSA_v10011415mg, EUTSA_v10011426mg, EUTSA_v10020562mg, EUTSA_v10027262mg; fructokinase: EUTSA_v10006096mg, EUTSA_v10008196mg, EUTSA_v10014000mg, EUTSA_v10016928mg, EUTSA_v10018694mg, EUTSA_v10029371mg.
D-Fructose 6-phosphate => D-Fructose 1,6-bisphosphate. ATP + D-Fructose 6-phosphate <=> ADP + D-Fructose 1,6-bisphosphate (R00756, EC 2.7.1.11). Catalysed by 6-phosphofructokinase 1: EUTSA_v10000117mg, EUTSA_v10000886mg, EUTSA_v10003971mg, EUTSA_v10013372mg, EUTSA_v10024824mg, EUTSA_v10024871mg, EUTSA_v10025029mg, EUTSA_v10025143mg.
D-Fructose 1,6-bisphosphate => D-Fructose 6-phosphate. D-Fructose 1,6-bisphosphate + H2O <=> D-Fructose 6-phosphate + Orthophosphate (R00762, EC 3.1.3.11). Catalysed by fructose-1,6-bisphosphatase I: EUTSA_v10004325mg, EUTSA_v10010414mg, EUTSA_v10011631mg.
D-Fructose 6-phosphate <=> D-Fructose 1,6-bisphosphate. Diphosphate + D-Fructose 6-phosphate <=> Orthophosphate + D-Fructose 1,6-bisphosphate (R00764, EC 2.7.1.90). Catalysed by diphosphate-dependent phosphofructokinase: EUTSA_v10007087mg, EUTSA_v10007237mg, EUTSA_v10018291mg, EUTSA_v10028543mg.
D-Fructose 1,6-bisphosphate <=> D-Glyceraldehyde 3-phosphate. D-Fructose 1,6-bisphosphate <=> Glycerone phosphate + D-Glyceraldehyde 3-phosphate (R01068, EC 4.1.2.13). Catalysed by fructose-bisphosphate aldolase, class I: EUTSA_v10000191mg, EUTSA_v10000915mg, EUTSA_v10010492mg, EUTSA_v10013921mg, EUTSA_v10016856mg, EUTSA_v10025379mg, EUTSA_v10025556mg.
D-Glyceraldehyde 3-phosphate <=> Glycerone phosphate (R01015, EC 5.3.1.1). Catalysed by triosephosphate isomerase (TIM): EUTSA_v10000249mg, EUTSA_v10010654mg.
beta-D-Fructose 2,6-bisphosphate => D-Fructose 6-phosphate. beta-D-Fructose 2,6-bisphosphate + H2O <=> D-Fructose 6-phosphate + Orthophosphate (R00763, EC 3.1.3.46). Catalysed by 6-phosphofructo-2-kinase / fructose-2,6-biphosphatase 3: EUTSA_v10006901mg.
D-Fructose 1-phosphate <=> Glycerone phosphate + D-Glyceraldehyde (R02568, EC 4.1.2.13). Catalysed by fructose-bisphosphate aldolase, class I: EUTSA_v10000191mg, EUTSA_v10000915mg, EUTSA_v10010492mg, EUTSA_v10013921mg, EUTSA_v10016856mg, EUTSA_v10025379mg, EUTSA_v10025556mg.
beta-D-Fructose 2,6-bisphosphate => beta-D-Fructose 6-phosphate. beta-D-Fructose 2,6-bisphosphate + H2O <=> beta-D-Fructose 6-phosphate + Orthophosphate (R02731, EC 3.1.3.46). Catalysed by 6-phosphofructo-2-kinase / fructose-2,6-biphosphatase 3: EUTSA_v10006901mg.
1,4-beta-D-Mannan => D-Mannose. 1,4-beta-D-Mannan + (n-1) H2O <=> n D-Mannose (R01332, EC 3.2.1.78). Catalysed by mannan endo-1,4-beta-mannosidase: EUTSA_v10001990mg, EUTSA_v10004263mg, EUTSA_v10007769mg, EUTSA_v10013730mg, EUTSA_v10020842mg, EUTSA_v10025261mg.
ADP-mannose => D-Mannose 1-phosphate. ADP-mannose + H2O <=> AMP + D-Mannose 1-phosphate (R02677, EC 3.6.1.21). Catalysed by ADP-sugar diphosphatase: EUTSA_v10028825mg.
D-Sorbitol <=> D-Fructose. D-Sorbitol + NAD+ <=> D-Fructose + NADH + H+ (R00875, EC 1.1.1.14). Catalysed by L-iditol 2-dehydrogenase: EUTSA_v10013900mg.
alpha-D-Glucose <=> D-Fructose (R00878, EC 5.3.1.5). Catalysed by xylose isomerase: EUTSA_v10013406mg.

[Modules complete in this genome]
Ascorbate biosynthesis, plants, fructose-6P => ascorbate (M00114)
GDP-L-Fuc biosynthesis, GDP-Man => GDP-L-Fuc (M01016)
GDP-Man biosynthesis, Man => GDP-Man (M01015)
GDP-Man biosynthesis, Fru-6P => GDP-Man (M01000)
